AGORA2 Bifidobacterium choerinum DSM 20434: Valine, leucine, and isoleucine metabolism
Organism: Bifidobacterium choerinum DSM 20434
20 reactions and 10 genes.

- (R)-2,3-Dihydroxy-3-methylpentanoate + Nicotinamide adenine dinucleotide phosphate <-> (R)-3-Hydroxy-3-methyl-2-oxopentanoate + proton + Nicotinamide adenine dinucleotide phosphate - reduced in the cytosol. (R)-2,3-Dihydroxy-3-methylpentanoate:NADP+ oxidoreductase (EC 1.1.1.86), encoded by K312_RS0107430.
- (S)-2-Aceto-2-hydroxybutanoate <-> (R)-3-Hydroxy-3-methyl-2-oxopentanoate in the cytosol. (S)-2-Aceto-2-hydroxybutanoate isomerase (EC 1.1.1.86, 5.4.99.3), encoded by K312_RS0107430.
- (R)-2,3-Dihydroxy-3-methylbutanoate -> 3-methyl-2-oxobutanoate + Water in the cytosol. dihydroxy-acid dehydratase (2,3-dihydroxy-3-methylbutanoate) (EC 4.2.1.9), encoded by K312_RS0103575.
- 3-Carboxy-3-hydroxy-4-methylpentanoate + Coenzyme A + proton <-> 3-methyl-2-oxobutanoate + Acetyl-CoA + Water in the cytosol. 3-methyl-2-oxobutanoate synthase (EC 2.3.3.13, 4.1.3.12), encoded by K312_RS0108425.
- 2-Oxoglutarate + L-valine <-> 3-methyl-2-oxobutanoate + L-glutamate in the cytosol. Valine Transaminase (EC 2.6.1.42, 2.6.1.6), encoded by K312_RS0106875.
- Pyruvate + L-valine <-> 3-methyl-2-oxobutanoate + L-alanine in the cytosol. Valine-pyruvate aminotransferase, reversible (EC 2.6.1.66), encoded by K312_RS0105355.
- 2-Oxoglutarate + L-isoleucine <-> 3-methyl-2-oxopentanoate + L-glutamate in the cytosol. Isoleucine Transaminase (EC 2.6.1.42), encoded by K312_RS0106875.
- 3-methyl-2-oxopentanoate + Coenzyme A + Nicotinamide adenine dinucleotide -> 2-methylbutanoyl-CoA(4-) + Carbon dioxide + Nicotinamide adenine dinucleotide - reduced in the cytosol. 2-oxoisovalerate dehydrogenase (acylating; 3-methyl-2-oxopentanoate) (EC 1.2.1.25), no gene assigned.
- 2-Oxoglutarate + L-leucine <-> 4-methyl-2-oxopentanoate + L-glutamate in the cytosol. Leucine Transaminase (EC 2.6.1.42, 2.6.1.6, 2.6.1.67), encoded by K312_RS0106875.
- 4-methyl-2-oxopentanoate + Coenzyme A + Nicotinamide adenine dinucleotide <-> Carbon dioxide + Isovaleryl-CoA + Nicotinamide adenine dinucleotide - reduced in the cytosol. 2-oxoisovalerate dehydrogenase (acylating; 4-methyl-2-oxopentaoate) (EC 1.2.1.25), no gene assigned.
- (R)-2,3-Dihydroxy-3-methylpentanoate -> 3-methyl-2-oxopentanoate + Water in the cytosol. Dihydroxy-acid dehydratase (2,3-dihydroxy-3-methylpentanoate) (EC 4.2.1.9), encoded by K312_RS0103575.
- 3-Carboxy-2-hydroxy-4-methylpentanoate + Nicotinamide adenine dinucleotide <-> 3-Carboxy-4-methyl-2-oxopentanoate + proton + Nicotinamide adenine dinucleotide - reduced in the cytosol. 3-isopropylmalate dehydrogenase (EC 1.1.1.85), encoded by K312_RS0105590.
- 3-Carboxy-2-hydroxy-4-methylpentanoate <-> 2-Isopropylmaleate + Water in the cytosol. 3-isopropylmalate dehydratase (EC 4.2.1.33), encoded by K312_RS0108310 or K312_RS0108315 or (K312_RS0108315 and K312_RS0108310).
- 2-Isopropylmaleate + Water <-> 3-Carboxy-3-hydroxy-4-methylpentanoate in the cytosol. 2-isopropylmalate hydratase (EC 4.2.1.33), encoded by K312_RS0108310 or K312_RS0108315 or (K312_RS0108315 and K312_RS0108310).
- (R)-2,3-Dihydroxy-3-methylbutanoate + Nicotinamide adenine dinucleotide phosphate <-> (S)-2-Acetolactate + proton + Nicotinamide adenine dinucleotide phosphate - reduced in the cytosol. ketol-acid reductoisomerase (2,3-dihydroxy-3-methylbutanoate) (EC 1.1.1.86), encoded by K312_RS0107430.
- (S)-2-Acetolactate + Thiamine diphosphate <-> Hydroxy ethyl Thiamin diphosphate + Pyruvate in the cytosol. 2-Acetolactate pyruvate-lyase (carboxylating) (EC 2.2.1.6), encoded by K312_RS0108140 and K312_RS0108145.
- 2-Oxobutanoate + Hydroxy ethyl Thiamin diphosphate <-> (S)-2-Aceto-2-hydroxybutanoate + Thiamine diphosphate in the cytosol. (S)-2-Aceto-2-hydroxybutanoate pyruvate-lyase (carboxylating) (EC 2.2.1.6), encoded by K312_RS0108140 and K312_RS0108145.
- proton + Pyruvate + Thiamine diphosphate -> Carbon dioxide + Hydroxy ethyl Thiamin diphosphate in the cytosol. pyruvatethiamin diphosphate acetaldehydetransferase (EC 2.2.1.6), encoded by K312_RS0108140 and K312_RS0108145.
- (S)-2-Acetolactate <-> 2-Oxo-3-hydroxyisovalerate in the cytosol. (S)-2-Acetolactate isomerase (EC 5.4.99.3, 1.1.1.86), encoded by K312_RS0107430.
- (R)-2,3-Dihydroxy-3-methylbutanoate + Nicotinamide adenine dinucleotide phosphate <-> 2-Oxo-3-hydroxyisovalerate + proton + Nicotinamide adenine dinucleotide phosphate - reduced in the cytosol. ketol-acid reductoisomerase (2,3-dihydroxy-3-methylbutanoate) (EC 1.1.1.86), encoded by K312_RS0107430.

Genes: K312_RS0107430, K312_RS0108425, K312_RS0108140, K312_RS0108145, K312_RS0103575, K312_RS0106875, K312_RS0105590, K312_RS0108310, K312_RS0108315, K312_RS0105355